Exchange and demand reactions in Flavobacterium terrae DSM 18829
Subsystem of EMBL GEMs Flavobacterium terrae DSM 18829, a genome-scale metabolic model of Flavobacterium terrae DSM 18829. It holds 126 reactions.

Boundary reactions, extracellular space, both ways: (S)-Propane-1,2-diol; D-Glucose; H2O; H+; L-Leucine; 3-Oxoadipate; L-alanine-D-glutamate-meso-2,6-diaminoheptanedioate; Chloride; 4-Aminobutanoate; Acetaldehyde; Acetate; Phosphate; Adenosine; Inosine; Ammonium; L-Malate; D-Alanyl-D-alanine; L-Asparagine; D-Alanine; L-Glutamine; L-Arginine; Cys-Gly; Maltose; Amylose (n=300 repeat units, alpha-1,4-glc); N-Acetyl-D-glucosamine(anhydrous)N-Acetylmuramic acid; Fe3+; Ornithine; L-Aspartate; Potassium; Methanol; Butyrate (n-C4:0); Benzoate; Calcium; Citrate; Magnesium; Mn2+; Co2+; Zinc; Succinate; Formate; CO2; Cytosine; Cu2+; Cu+; O2; L-Glutamate; Cytidine; Deoxyadenosine; Deoxyinosine; Deoxycytidine; Deoxyguanosine; D-Lactate; Deoxyuridine; Phosphoethanolamine KDO(2)-lipid (A); Ethanolamine; Ethanol; H2; Fe2+; Enterochelin; Fe-enterobactin; L-Fucose; Fumarate; Sn-Glycero-3-phosphoethanolamine; D-Galactose; Galactitol; Reduced glutathione; D-Gluconate; D-Glucuronate; D-Glyceraldehyde; Glycogen (n=1500 repeat units) (glc alpha 1,4/6 glc); Glycerol; 4-Amino-4-deoxy-L-arabinose modified core oligosaccharide lipid A (G. metallireducens, variant 2); Guanosine; Oxidized glutathione; Hydrogen peroxide; Guanine; Hydrogen sulfide; 4-Hydroxyphenylacetate; 3-(3-hydroxy-phenyl)propionate; Hypoxanthine; L-Isoleucine; KDO(2)-lipid IV(A); Lactose; L-alanine-D-glutamate; Laminaribiose; Laminarin (n=30 repeat units, beta -1,3 glc); Maltotetraose; Melibiose; Undecaprenyl diphosphate; NMN; Nitrite; N Ribosylnicotinamide C11H15N2O5; Nitrate; Nitric oxide; Uridine; Oxaloacetate; Undecaprenyl diphosphate galactose-rhamnose-mannose-abequose-acetyl; Orotate; Propionate (n-C3:0); Putrescine; Pyridoxine; Pyruvate; Sulfate; L-Valine; Raffinose; Spermidine; Urea; Salmochelin-S4-Fe-III; Salmochelin-S4; Sulfur; Sucrose; D-tartrate; Thymidine; Trimethylamine; Trimethylamine N-oxide; Toluene; Trehalose; Thiosulfate; Trithionate; Undecaprenyl phosphate; Xanthosine.
Boundary reactions, cytosol, leaves the system: P-Cresol; 5'-deoxyribose; Heme O; Lipoate (protein bound); Siroheme.